EIF2S3B: predicted functional interactions
Reactome functional interaction network. Organism: Homo sapiens.

EIF2S3B has a predicted functional interaction (classifier score) with EIF2A (0.88), GSPT1 (0.89), RPS11 (0.94), RPS24 (0.89), RPS5 (0.89).